EMBL GEMs Pseudarthrobacter chlorophenolicus A6: Citric Acid Cycle
Organism: Pseudarthrobacter chlorophenolicus A6
12 reactions and 15 genes.
The model file names no subsystems; reactions are grouped by the subsystem or pathway that their identifiers have in BiGG, VMH, KEGG or MetaCyc, so a group may be only a fragment of its pathway.

reaction | equation | compartment | EC | gene rule | PMID
AKGDb: Oxoglutarate dehydrogenase (dihydrolipoamide S-succinyltransferase) | CoA + S Succinyldihydrolipoamide -> Succinyl-CoA + Dihydrolipoamide | cytosol | 2.3.1.61 | WP_015936813.1 | -
SUCOAS: Succinyl-CoA synthetase (ADP-forming) | ATP + CoA + Succinate <-> ADP + Phosphate + Succinyl-CoA | cytosol | 6.2.1.5 | WP_015936150.1 and WP_015936151.1 | -
FRD3: Fumarate reductase | 2-Demethylmenaquinol 8 + Fumarate -> 2-Demethylmenaquinone 8 + Succinate | cytosol | 1.3.99.1 | (WP_012623567.1 and WP_015936416.1 and WP_015936417.1 and WP_015936418.1) or (WP_015936415.1 and WP_015936416.1 and WP_015936417.1 and WP_015936418.1) | -
FUM: Fumarase | Fumarate + H2O <-> L-Malate | cytosol | 4.2.1.2 | WP_015936466.1 | -
MDH2: Malate dehydrogenase (ubiquinone 8 as acceptor) | L-Malate + Ubiquinone-8 -> Oxaloacetate + Ubiquinol-8 | cytosol | - | WP_015937465.1 | -
CS: Citrate synthase | Acetyl-CoA + H2O + Oxaloacetate -> Citrate + CoA + H+ | cytosol | 2.3.3.3 | WP_015936732.1 or WP_015937707.1 | -
CITL: Citrate lyase | Citrate -> Acetate + Oxaloacetate | cytosol | 4.1.3.6 | WP_015936622.1 | -
MDH3: Malate dehydrogenase (menaquinone 8 as acceptor) | L-Malate + Menaquinone 8 -> Menaquinol 8 + Oxaloacetate | cytosol | - | WP_015937465.1 | -
FRD2: Fumarate reductase | Fumarate + Menaquinol 8 -> Menaquinone 8 + Succinate | cytosol | - | (WP_012623567.1 and WP_015936416.1 and WP_015936417.1 and WP_015936418.1) or (WP_015936415.1 and WP_015936416.1 and WP_015936417.1 and WP_015936418.1) | -
ICDHyr: Isocitrate dehydrogenase (NADP) | Isocitrate + NADP+ <-> 2-Oxoglutarate + CO2 + NADPH | cytosol | 1.1.1.42 | WP_015936384.1 | -
OXGDC: 2 oxoglutarate decarboxylase | 2-Oxoglutarate + H+ -> CO2 + Succinic semialdehyde | cytosol | 4.1.1.71 | WP_015937556.1 | -
SUCD1: Succinate dehydrogenase | FADH2 + Fumarate -> FAD + Succinate | cytosol | 1.3.5.1 | (WP_012623567.1 and WP_015936416.1 and WP_015936417.1 and WP_015936418.1) or (WP_015936415.1 and WP_015936416.1 and WP_015936417.1 and WP_015936418.1) | -